One subsystem of EMBL GEMs Alicyclobacillus kakegawensis NBRC 103104, a genome-scale metabolic model of Alicyclobacillus kakegawensis NBRC 103104: 3 reactions and 3 genes.
The model file names no subsystems; reactions are grouped by the subsystem or pathway that their identifiers have in BiGG, VMH, KEGG or MetaCyc, so a group may be only a fragment of its pathway.

1. Alcohol dehydrogenase  glycerol  NADP, EC 1.1.1.72
   D-Glyceraldehyde + H+ + NADPH => Glycerol + NADP+  (cytosol)
   Genes: WP_067929109.1

2. Dihydroxyacetone kinase, EC 2.7.1.29
   ATP + Dihydroxyacetone => ADP + Dihydroxyacetone phosphate + H+  (cytosol)
   Genes: WP_067933384.1

3. D-Glyceraldehyde dehydrogenase, EC 1.2.1.3
   D-Glyceraldehyde + H2O + NAD+ => (R)-Glycerate + 2 H+ + NADH  (cytosol)
   Genes: WP_067933912.1

Genes: WP_067929109.1, WP_067933384.1, WP_067933912.1

Subsystem: Glycerolipid metabolism